# Ruvbl1
Organism: Rattus norvegicus (translated from human by orthology)
Evidence: text mining, prediction, high-throughput screens or automatic expansion of pathway diagrams; not curated as such by hand
Identifier: P60123
Protein name: RuvB-like 1

Text-mined or predicted regulation:
- Transcription factors without a cited paper, each regulates transcription of Ruvbl1: A0A8I5ZJF5, A0A8I6AE94, A0A8I6AMA1, A6IQQ6, Irf3, Myc, Nfya, Nr2c2, Stat5b, Tbp [ReMap, DoRothEA confidence D]; A0A8I5ZMQ8, A6IHU9, Egr1, Esr1, Ets1, Foxa1, Gata3, Hnf4a, Spi1 [PAZAR, DoRothEA confidence D]; A6JL60 [ENCODE-proximal, ReMap, DoRothEA confidence D]; Fos [ENCODE-proximal, PAZAR, DoRothEA confidence D]; Mxi1 [ARACNe-GTEx, ReMap, DoRothEA confidence C]; Sp1 [ENCODE-proximal]; Tfap2c [HOCOMOCO, PAZAR, DoRothEA confidence C]; Tp53 [ARACNe-GTEx, PAZAR, DoRothEA confidence D]
- Phosphorylation at Ser29 by Tgfbr2 [PhosphoNetworks]
- Phosphorylation at Thr153 by Tesk2 [PhosphoNetworks]
- Phosphorylation at Thr163 by Bmpr1a [PhosphoNetworks]
- Phosphorylation at Thr363 by Bmpr1a [PhosphoNetworks]; Stk16 [PhosphoNetworks]